A KEGG organism pathway
Organism: Myotis lucifugus (little brown bat) (Eukaryotes > Animals > Mammals > Chiroptera)
Projected from a reference pathway through KEGG orthologs, so not all of it need apply to this organism.

Reaction sequence 1
(1) Pantothenate => D-4'-Phosphopantothenate. ATP + Pantothenate <=> ADP + D-4'-Phosphopantothenate (R03018, EC 2.7.1.33). Catalysed by type II pantothenate kinase: PANK2 (102440924), PANK1 (102422903), PANK3 (102427179).
(2) D-4'-Phosphopantothenate => (R)-4'-Phosphopantothenoyl-L-cysteine. ATP + D-4'-Phosphopantothenate + L-Cysteine <=> AMP + Diphosphate + (R)-4'-Phosphopantothenoyl-L-cysteine (R04230, EC 6.3.2.51). Catalysed by phosphopantothenate---cysteine ligase (ATP): PPCS (102429882).
(3) (R)-4'-Phosphopantothenoyl-L-cysteine => Pantetheine 4'-phosphate. (R)-4'-Phosphopantothenoyl-L-cysteine <=> Pantetheine 4'-phosphate + CO2 (R03269, EC 4.1.1.36). Catalysed by phosphopantothenoylcysteine decarboxylase: PPCDC (102417059).
(4) Pantetheine 4'-phosphate <=> Dephospho-CoA. ATP + Pantetheine 4'-phosphate <=> Diphosphate + Dephospho-CoA (R03035, EC 2.7.7.3). Catalysed by phosphopantetheine adenylyltransferase / dephospho-CoA kinase: COASY (102419716).
(5) Dephospho-CoA => CoA. ATP + Dephospho-CoA <=> ADP + CoA (R00130, EC 2.7.1.24). Catalysed by phosphopantetheine adenylyltransferase / dephospho-CoA kinase: COASY.

Reaction sequence 2
(1) Uracil <=> 5,6-Dihydrouracil. 5,6-Dihydrouracil + NADP+ <=> Uracil + NADPH + H+ (R00978, EC 1.3.1.2). Catalysed by dihydropyrimidine dehydrogenase (NADP+): 102434586.
(2) 5,6-Dihydrouracil => 3-Ureidopropionate. 5,6-Dihydrouracil + H2O <=> 3-Ureidopropionate (R02269, EC 3.5.2.2). Catalysed by dihydropyrimidinase: DPYS (102418677).
(3) 3-Ureidopropionate => beta-Alanine. 3-Ureidopropionate + H2O <=> beta-Alanine + CO2 + Ammonia (R00905, EC 3.5.1.6). Catalysed by beta-ureidopropionase: UPB1 (102427625).
(4) New starting compound: Thymine => (R)-5,6-Dihydrothymine. (R)-5,6-Dihydrothymine + NADP+ <=> Thymine + NADPH + H+ (R01415, EC 1.3.1.2). Catalysed by dihydropyrimidine dehydrogenase (NADP+): 102434586.
(5) (R)-5,6-Dihydrothymine => (R)-3-Ureidoisobutyrate. (R)-5,6-Dihydrothymine + H2O <=> (R)-3-Ureidoisobutyrate (R03055, EC 3.5.2.2). Catalysed by dihydropyrimidinase: DPYS.
(6) (R)-3-Ureidoisobutyrate => (R)-3-Amino-2-methylpropanoate. (R)-3-Ureidoisobutyrate + H2O <=> (R)-3-Amino-2-methylpropanoate + CO2 + Ammonia (R04666, EC 3.5.1.6). Catalysed by beta-ureidopropionase: UPB1.

Further reactions
L-Valine <=> 3-Methyl-2-oxobutanoic acid. L-Valine + 2-Oxoglutarate <=> 3-Methyl-2-oxobutanoic acid + L-Glutamate (R01214, EC 2.6.1.42). Catalysed by branched-chain amino acid aminotransferase: BCAT2 (102432196), BCAT1 (102433669).
L-Aspartate => beta-Alanine. L-Aspartate <=> beta-Alanine + CO2 (R00489, EC 4.1.1.11). Catalysed by sulfinoalanine decarboxylase / aspartate 1-decarboxylase: GADL1 (102420323), CSAD (102443217).
3-Aminopropanal => beta-Alanine. 3-Aminopropanal + NAD+ + H2O <=> beta-Alanine + NADH + H+ (R00904, EC 1.2.1.3). Catalysed by aldehyde dehydrogenase (NAD+): ALDH3A2 (102436610), ALDH1B1 (102440206), ALDH2 (102440934), ALDH16A1 (102437489).
Pantetheine 4'-phosphate <=> Dephospho-CoA. Dephospho-CoA + H2O <=> Pantetheine 4'-phosphate + AMP (R03036, EC 3.6.1.9). Catalysed by ectonucleotide pyrophosphatase/phosphodiesterase family member 1/3: ENPP1 (102427592), ENPP3 (102442736).
CoA + Apo-[acyl-carrier protein] => Acyl-carrier protein + Adenosine 3',5'-bisphosphate. CoA + Apo-[acyl-carrier protein] <=> Adenosine 3',5'-bisphosphate + Acyl-carrier protein (R01625, EC 2.7.8.-). Catalysed by 4'-phosphopantetheinyl transferase: AASDHPPT (102429730).
Pantetheine => Pantetheine 4'-phosphate. ATP + Pantetheine <=> ADP + Pantetheine 4'-phosphate (R02971, EC 2.7.1.33). Catalysed by type II pantothenate kinase: PANK2, PANK1, PANK3.
Pantetheine => Pantothenate. Pantetheine + H2O <=> Pantothenate + Cysteamine (R02973, EC 3.5.1.92). Catalysed by pantetheine hydrolase: 102424773, 102425091, VNN2 (102440862).
N-((R)-Pantothenoyl)-L-cysteine => (R)-4'-Phosphopantothenoyl-L-cysteine. ATP + N-((R)-Pantothenoyl)-L-cysteine <=> ADP + (R)-4'-Phosphopantothenoyl-L-cysteine (R04391, EC 2.7.1.33). Catalysed by type II pantothenate kinase: PANK2, PANK1, PANK3.

Compounds on the reference map, across all species
CoA; Pyruvate; L-Aspartate; Adenosine 3',5'-bisphosphate; L-Cysteine; beta-Alanine; Uracil; 3-Methyl-2-oxobutanoic acid; L-Valine; Acyl-carrier protein; 5,6-Dihydrouracil; (R)-Pantoate; Spermine; Pantetheine; Pantothenate; Dephospho-CoA; 2-Dehydropantoate; (R)-4-Dehydropantoate; (R)-3,3-Dimethylmalate; Pantetheine 4'-phosphate; 3-Ureidopropionate; D-4'-Phosphopantothenate; Apo-[acyl-carrier protein]; N-((R)-Pantothenoyl)-L-cysteine; (R)-2,3-Dihydroxy-3-methylbutanoate; (R)-4'-Phosphopantothenoyl-L-cysteine; 3-Aminopropanal; Pantothenol; (S)-2-Acetolactate; (R)-4-Phosphopantoate

This pathway is Pantothenate and CoA biosynthesis - Myotis lucifugus (little brown bat).
KEGG pathway mlf00770
Class: Metabolism > Metabolism of cofactors and vitamins

Modules complete in this genome
Pyrimidine degradation, uracil => beta-alanine, thymine => 3-aminoisobutanoate (M00046)
Coenzyme A biosynthesis, pantothenate => CoA (M00120)

Related pathways
Glycolysis / Gluconeogenesis; Pyrimidine metabolism; Alanine, aspartate and glutamate metabolism; Cysteine and methionine metabolism; Arginine and proline metabolism; beta-Alanine metabolism; Propanoate metabolism
